Protein degradation > peptide tagging > Ubiquitin (UBQ)-anchor addition (ubiquitylation) > UBQ deconjugation
Ostreococcus lucimarinus, MapMan bin assignment (Mercator4 X4, Ensembl Plants 39)

Identifier: 19.4.1.6
Parent bin: Protein degradation > peptide tagging > Ubiquitin (UBQ)-anchor addition (ubiquitylation)
Child terms with annotated genes: Protein degradation > peptide tagging > Ubiquitin (UBQ)-anchor addition (ubiquitylation) > UBQ deconjugation > OTU5 deubiquitinating protease (1)

Protein degradation > peptide tagging > Ubiquitin (UBQ)-anchor addition (ubiquitylation) > UBQ deconjugation > OTU5 deubiquitinating protease (1):
OSTLU_89365
